Vitamin B6 metabolism in Ruminococcus torques L2 14
Subsystem of AGORA2 Ruminococcus torques L2 14, a genome-scale metabolic model of Ruminococcus torques L2 14, version 2.01. It holds 6 reactions and 6 genes.

- Glyceraldehyde 3-phosphate + L-glutamine + D-ribulose 5-phosphate(2-) → L-glutamate + 3 H2O + H+ + phosphate + Pyridoxal 5-phosphate in the cytosol. Pyridoxine biosynthesis glutamine amidotransferase (EC 2.4.2.-), encoded by 657313.3.peg.28 and 657313.3.peg.29.
- L-glutamate + 2-Oxo-3-hydroxy-4-phosphobutanoate ⇌ 2-Oxoglutarate + O-Phospho-4-hydroxy-L-threonine in the cytosol. O-Phospho-4-hydroxy-L-threonine:2-oxoglutarate aminotransferase (EC 2.6.1.52), encoded by 657313.3.1834.peg.
- H2O + O-Phospho-4-hydroxy-L-threonine → 4-Hydroxy-L-threonine + phosphate in the cytosol. 4-Hydroxy-L-threonine synthase (EC 4.2.3.1), encoded by 657313.3.peg.58.
- ATP + Pyridoxamine → ADP + H+ + Pyridoxamine 5-phosphate in the cytosol. Pyridoxamine Kinase (EC 2.7.1.35), encoded by 657313.3.peg.1417.
- ATP + Pyridoxal → ADP + H+ + Pyridoxal 5-phosphate in the cytosol. Pyridoxal Kinase (EC 2.7.1.35), encoded by 657313.3.1417_11.peg.
- ATP + Pyridoxine → ADP + H+ + Pyridoxine 5-phosphate in the cytosol. Pyridoxine Kinase (EC 2.7.1.35), encoded by 657313.3.peg.1417.

Genes: 657313.3.peg.58, 657313.3.1834.peg, 657313.3.peg.28, 657313.3.peg.29, 657313.3.peg.1417, 657313.3.1417_11.peg